Tetrahydrofolate biosynthesis in Bifidobacterium aerophilum

Class: Cofactor biosynthesis. Proteins placed by automatic annotation (unreviewed entries).

Sub-pathway: 2-amino-4-hydroxy-6-hydroxymethyl-7,8-dihydropteridine diphosphate from 7,8-dihydroneopterin triphosphate
Step 4 of 4: 2-amino-4-hydroxy-6-hydroxymethyldihydropteridine diphosphokinase (EC 2.7.6.3); dihydroneopterin aldolase (EC 4.1.2.25). Genes: folK (GFD25_02515, A0A6N9Z324)
  6-hydroxymethyl-7,8-dihydropterin + ATP = (7,8-dihydropterin-6-yl)methyl diphosphate + AMP + H(+) [RHEA:11412]
  7,8-dihydroneopterin = 6-hydroxymethyl-7,8-dihydropterin + glycolaldehyde [RHEA:10540]

Sub-pathway: 7,8-dihydrofolate from 2-amino-4-hydroxy-6-hydroxymethyl-7,8-dihydropteridine diphosphate and 4-aminobenzoate
Step 1 of 2: dihydropteroate synthase (EC 2.5.1.15). Genes: folP (GFD25_02510, A0A6N9Z393)
  (7,8-dihydropterin-6-yl)methyl diphosphate + 4-aminobenzoate = 7,8-dihydropteroate + diphosphate [RHEA:19949]

Not placed at a step:
Other members. Genes: GFD25_06795 (A0A6N9Z6F3)
